Organism: Mycobacterium ostraviense. Proteins placed by automatic annotation (unreviewed entries).

Sub-pathway: 1-deoxy-D-xylulose 5-phosphate from D-glyceraldehyde 3-phosphate and pyruvate
Step 1 of 1: 1-deoxy-D-xylulose-5-phosphate synthase (EC 2.2.1.7). Genes: dxs (A4G28_23410, A0A163ZHT2)
  D-glyceraldehyde 3-phosphate + pyruvate + H(+) = 1-deoxy-D-xylulose 5-phosphate + CO2 [RHEA:12605]

Pathway: 1-deoxy-D-xylulose 5-phosphate biosynthesis (metabolic intermediate biosynthesis) in Mycobacterium ostraviense.
